# Glycolysis / Gluconeogenesis - Kaistella haifensis
KEGG pathway khi00010
Organism: Kaistella haifensis (Prokaryotes > Bacteria > Bacteroidota > Kaistella)
Derived from the reference map by orthology, which does not show that the pathway is active here.
Class: Metabolism > Carbohydrate metabolism

Glycolysis is the process of converting glucose into pyruvate and generating small amounts of ATP (energy) and NADH (reducing power). It is a central pathway that produces important precursor metabolites: six-carbon compounds of glucose-6P and fructose-6P and three-carbon compounds of glycerone-P, glyceraldehyde-3P, glycerate-3P, phosphoenolpyruvate, and pyruvate. Acetyl-CoA, another important precursor metabolite, is produced by oxidative decarboxylation of pyruvate. When the enzyme genes of this pathway are examined in completely sequenced genomes, the reaction steps of three-carbon compounds from glycerone-P to pyruvate form a conserved core module, which is found in almost all organisms and which sometimes contains operon structures in bacterial genomes. Gluconeogenesis is a synthesis pathway of glucose from noncarbohydrate precursors. It is essentially a reversal of glycolysis with minor variations of alternative paths.

[Glycolysis (Embden-Meyerhof pathway), glucose => pyruvate (module M00001, complete in this genome)]
Step 1: alpha-D-Glucose => alpha-D-Glucose 6-phosphate. ATP + alpha-D-Glucose <=> ADP + alpha-D-Glucose 6-phosphate (R01786, EC 2.7.1.2). Catalysed by glucokinase: EG338_11500; glucokinase: EG338_03220.
Step 2: alpha-D-Glucose 6-phosphate <=> D-Fructose 6-phosphate (R13199, EC 5.3.1.9). Catalysed by glucose-6-phosphate isomerase: EG338_04595.
Step 3: D-Fructose 6-phosphate => D-Fructose 1,6-bisphosphate. ATP + D-Fructose 6-phosphate <=> ADP + D-Fructose 1,6-bisphosphate (R00756, EC 2.7.1.11). Catalysed by 6-phosphofructokinase 1: pfkA (EG338_12865).
Step 4: D-Fructose 1,6-bisphosphate <=> Glycerone phosphate + D-Glyceraldehyde 3-phosphate (R01068, EC 4.1.2.13). Catalysed by fructose-bisphosphate aldolase, class II: fbaA (EG338_03050); fructose-bisphosphate aldolase, class I: EG338_04425.
Step 5: Glycerone phosphate <=> D-Glyceraldehyde 3-phosphate. D-Glyceraldehyde 3-phosphate <=> Glycerone phosphate (R01015, EC 5.3.1.1). Catalysed by triosephosphate isomerase (TIM): EG338_11455.
Step 6: D-Glyceraldehyde 3-phosphate <=> 3-Phospho-D-glyceroyl phosphate. D-Glyceraldehyde 3-phosphate + Orthophosphate + NAD+ <=> 3-Phospho-D-glyceroyl phosphate + NADH + H+ (R01061, EC 1.2.1.12, 1.2.1.59). Catalysed by glyceraldehyde 3-phosphate dehydrogenase (phosphorylating): gap (EG338_12870); glyceraldehyde-3-phosphate dehydrogenase (NAD(P)+) (phosphorylating): EG338_04420. Alternatively: D-Glyceraldehyde 3-phosphate + Orthophosphate + NADP+ <=> 3-Phospho-D-glyceroyl phosphate + NADPH + H+ (R01063, EC 1.2.1.59). Catalysed by glyceraldehyde-3-phosphate dehydrogenase (NAD(P)+) (phosphorylating): EG338_04420.
Step 7: 3-Phospho-D-glyceroyl phosphate <=> 3-Phospho-D-glycerate. ATP + 3-Phospho-D-glycerate <=> ADP + 3-Phospho-D-glyceroyl phosphate (R01512, EC 2.7.2.3). Catalysed by phosphoglycerate kinase: EG338_03640.
Step 8: 3-Phospho-D-glycerate <=> 2-Phospho-D-glycerate. 2-Phospho-D-glycerate <=> 3-Phospho-D-glycerate (R01518, EC 5.4.2.12). Catalysed by 2,3-bisphosphoglycerate-independent phosphoglycerate mutase: EG338_10015.
Step 9: 2-Phospho-D-glycerate <=> Phosphoenolpyruvate. 2-Phospho-D-glycerate <=> Phosphoenolpyruvate + H2O (R00658, EC 4.2.1.11). Catalysed by enolase 1/2/3: EG338_01605.
Step 10: Phosphoenolpyruvate => Pyruvate. ATP + Pyruvate <=> ADP + Phosphoenolpyruvate (R00200, EC 2.7.1.40). Catalysed by pyruvate kinase: pyk (EG338_05515).

[Gluconeogenesis, oxaloacetate => fructose-6P (module M00003, complete in this genome)]
Step 1: Oxaloacetate => Phosphoenolpyruvate. ATP + Oxaloacetate <=> ADP + Phosphoenolpyruvate + CO2 (R00341, EC 4.1.1.49). Catalysed by phosphoenolpyruvate carboxykinase (ATP): pckA (EG338_02260).
Step 2: Phosphoenolpyruvate <=> 2-Phospho-D-glycerate. Reaction R00658 (EG338_01605), as in step 9 of module M00001.
Step 3: 2-Phospho-D-glycerate <=> 3-Phospho-D-glycerate. Reaction R01518 (EG338_10015), as in step 8 of module M00001.
Step 4: 3-Phospho-D-glycerate <=> 3-Phospho-D-glyceroyl phosphate. Reaction R01512 (EG338_03640), as in step 7 of module M00001.
Step 5: 3-Phospho-D-glyceroyl phosphate <=> D-Glyceraldehyde 3-phosphate. Reaction R01061 (gap, EG338_04420), as in step 6 of module M00001. Alternatively: Reaction R01063 (EG338_04420), as in step 6 of module M00001.
Step 6: D-Glyceraldehyde 3-phosphate <=> Glycerone phosphate. Reaction R01015 (EG338_11455), as in step 5 of module M00001.
Step 7: Glycerone phosphate + D-Glyceraldehyde 3-phosphate <=> D-Fructose 1,6-bisphosphate. Reaction R01068 (fbaA, EG338_04425), as in step 4 of module M00001.
Step 8: D-Fructose 1,6-bisphosphate => D-Fructose 6-phosphate. D-Fructose 1,6-bisphosphate + H2O <=> D-Fructose 6-phosphate + Orthophosphate (R00762, EC 3.1.3.11). Catalysed by fructose-1,6-bisphosphatase I: EG338_06580.

[Further reactions]
- Pyruvate + Thiamin diphosphate => 2-(alpha-Hydroxyethyl)thiamine diphosphate. Pyruvate + Thiamin diphosphate <=> 2-(alpha-Hydroxyethyl)thiamine diphosphate + CO2 (R00014, EC 1.2.4.1). Catalysed by pyruvate dehydrogenase E1 component subunit alpha: pdhA (EG338_11180); pyruvate dehydrogenase E1 component subunit beta: EG338_12790.
- 2-(alpha-Hydroxyethyl)thiamine diphosphate + Enzyme N6-(lipoyl)lysine <=> [Dihydrolipoyllysine-residue acetyltransferase] S-acetyldihydrolipoyllysine + Thiamin diphosphate (R03270, EC 1.2.4.1). Catalysed by pyruvate dehydrogenase E1 component subunit alpha: pdhA; pyruvate dehydrogenase E1 component subunit beta: EG338_12790.
- Enzyme N6-(dihydrolipoyl)lysine <=> Enzyme N6-(lipoyl)lysine. Enzyme N6-(dihydrolipoyl)lysine + NAD+ <=> Enzyme N6-(lipoyl)lysine + NADH + H+ (R07618, EC 1.8.1.4). Catalysed by dihydrolipoyl dehydrogenase: lpdA (EG338_10140), lpdA (EG338_10375).
- beta-D-Glucose => beta-D-Glucose 6-phosphate. ATP + beta-D-Glucose <=> ADP + beta-D-Glucose 6-phosphate (R01600, EC 2.7.1.2). Catalysed by glucokinase: EG338_11500; glucokinase: EG338_03220.
- alpha-D-Glucose 6-phosphate <=> beta-D-Glucose 6-phosphate (R02739, EC 5.3.1.9). Catalysed by glucose-6-phosphate isomerase: EG338_04595.
- alpha-D-Glucose 6-phosphate <=> beta-D-Fructose 6-phosphate (R02740, EC 5.3.1.9). Catalysed by glucose-6-phosphate isomerase: EG338_04595.
- Acetate => Acetyl-CoA. ATP + Acetate + CoA <=> AMP + Diphosphate + Acetyl-CoA (R00235, EC 6.2.1.1). Catalysed by acetyl-CoA synthetase: acs (EG338_10025).
- Acetaldehyde <=> Acetate. Acetaldehyde + NAD+ + H2O <=> Acetate + NADH + H+ (R00710, EC 1.2.1.3). Catalysed by aldehyde dehydrogenase (NAD+): EG338_08865.
- Acetaldehyde <=> Acetate. Acetaldehyde + NADP+ + H2O <=> Acetate + NADPH + H+ (R00711, EC 1.2.1.-). Catalysed by aldehyde dehydrogenase: EG338_12310.
- Ethanol <=> Acetaldehyde. Ethanol + NADP+ <=> Acetaldehyde + NADPH + H+ (R00746, EC 1.1.1.2). Catalysed by alcohol dehydrogenase (NADP+): EG338_01285.
- D-Glucose 1-phosphate <=> alpha-D-Glucose 6-phosphate (R00959, EC 5.4.2.2). Catalysed by phosphoglucomutase: EG338_11305.

[Compounds on the reference map, across all species]
Pyruvate; Acetyl-CoA; D-Glucose; Acetate; Oxaloacetate; Thiamin diphosphate; Phosphoenolpyruvate; Acetaldehyde; D-Fructose 6-phosphate; D-Glucose 1-phosphate; Glycerone phosphate; D-Glyceraldehyde 3-phosphate; (S)-Lactate; 3-Phospho-D-glycerate; beta-D-Glucose; 3-Phospho-D-glyceroyl phosphate; alpha-D-Glucose; D-Fructose 1,6-bisphosphate; Ethanol; 2-Phospho-D-glycerate; alpha-D-Glucose 6-phosphate; 2,3-Bisphospho-D-glycerate; beta-D-Glucose 6-phosphate; Salicin; 2-(alpha-Hydroxyethyl)thiamine diphosphate; Arbutin; Arbutin 6-phosphate; Salicin 6-phosphate; Enzyme N6-(lipoyl)lysine; Enzyme N6-(dihydrolipoyl)lysine; [Dihydrolipoyllysine-residue acetyltransferase] S-acetyldihydrolipoyllysine

[Modules complete in this genome]
- Glycolysis, core module involving three-carbon compounds (M00002)
- Gluconeogenesis, oxaloacetate => fructose-6P (M00003)
- Glycolysis (Embden-Meyerhof pathway), glucose => pyruvate (M00001)

[Related pathways]
- Citrate cycle (TCA cycle); Pentose phosphate pathway; Starch and sucrose metabolism; Pyruvate metabolism; Propanoate metabolism; Carbon fixation by Calvin cycle
